Carbohydrate-active enzymes of one genome, by CAZy family (locus or protein name [GenBank protein]).
Glycoside Hydrolases (GH) in 14 proteins; GlycosylTransferases (GT) in 20 proteins; Carbohydrate Esterases (CE) in 3 proteins; Carbohydrate-Binding Modules (CBM) in 1 proteins

GH1 (1): β-D-fucosidase (BglT;Bgl;B-gly;Bgly;TTP0042;TT_P0042) [AAS82372.1]
GH2 (2): β-N-acetylglucosaminidase (TTP0222) [AAS82550.1]; TTP0220 [AAS82548.1]
GH13 (3): α,α-trehalase (TTC0107) [AAS80455.1]; pullulanase (TTHpu;TTC1198) (fragment) [AAS81540.1]; TTC1283 [AAS81625.1]
GH23 (1): TTC1107 [AAS81449.1]
GH31 (1): TTP0221 [AAS82549.1]
GH36 (1): α-galactosidase (AgaT; TtGalA; TTP0072) [AAS82402.1]
GH57 (2): TTC1828 [AAS82170.1]; TTC1540 [AAS81882.1]
GH63 (1): mannosylglycerate hydrolase (MgH;TT_C0614) [AAS80962.1]
GH77 (1): amylomaltase (TTC0897;TT_C0897) [AAS81241.1]
GH130 (1): TT_C0136 [AAS80484.1]
GT2 (5): TTC0528 (RfbF) [AAS80876.1]; TTC0526 [AAS80874.1]; TTC0279 [AAS80627.1]; TTP0062 [AAS82392.1]; TTC0502 [AAS80850.1]
GT4 (6): TTC1389 [AAS81731.1]; TTC0276 [AAS80624.1]; TTC0530 (RfaG) [AAS80878.1]; TTC0527 [AAS80875.1]; TTC1391 [AAS81733.1]; TTC0745 [AAS81091.1]
GT5 (1): TTC1980 [AAS82322.1]
GT26 (1): TTC0054 [AAS80402.1]
GT28 (1): TTC0719 [AAS81067.1]
GT35 (1): TTC0808 [AAS81154.1]
GT51 (1): TTC0819 [AAS81165.1]
GT55 (1): mannosyl-3-phosphoglycerate synthase (MpgS;TTC0588) [AAO43097.1]
GT119 (2): TT_C0877 (RodA) [AAS81221.1]; TT_C0718 (FtsW) [AAS81066.1]
GT121 (1): TT_C1837 [AAS82179.1]
CE4 (1): TTC0524 [AAS80872.1]
CE9 (1): TTP0025 [AAS82355.1]
CE14 (1): TTC0839 [AAS81185.1]
CBM50+CBM50 (1): TT_C1719 [AAS82061.1]

Name of this entry: Thermus thermophilus HB27.